Organism: Mus musculus
Source: Rat Genome Database Pathway Ontology annotations
Evidence codes: ISO sequence orthology

Genes annotated directly (27):
- Aim2 (absent in melanoma 2): ISO PMID:20303873
- Casp1 (caspase 1): ISO from PID; ISO PMID:19302047; ISO PMID:20303873
- Il1a (interleukin 1 alpha): ISO from PID; ISO PMID:20081871
- Il1b (interleukin 1 beta): ISO from PID; ISO PMID:20081871
- Il1r1 (interleukin 1 receptor, type I): ISO from PID; ISO PMID:20081871; ISO PMID:20967881
- Il1r2 (interleukin 1 receptor, type II): ISO from PID; ISO PMID:20081871
- Il1rap (interleukin 1 receptor accessory protein): ISO PMID:20081871
- Il1rn (interleukin 1 receptor antagonist): ISO from PID; ISO PMID:20081871
- Irak1 (interleukin-1 receptor-associated kinase 1): ISO from PID; ISO PMID:18535784; ISO PMID:20086235
- Irak2 (interleukin-1 receptor-associated kinase 2): ISO PMID:20086235
- Irak4 (interleukin-1 receptor-associated kinase 4): ISO from PID; ISO PMID:18535784; ISO PMID:20086235
- Map3k7 (mitogen-activated protein kinase kinase kinase 7): ISO from PID; ISO PMID:18535784; ISO PMID:20086235
- Myd88 (myeloid differentiation primary response gene 88): ISO from PID; ISO PMID:18535784; ISO PMID:20086235
- Nlrp1a (NLR family, pyrin domain containing 1A): ISO PMID:20303873
- Nlrp3 (NLR family, pyrin domain containing 3): ISO PMID:19302047; ISO PMID:20303873
- Peli1 (pellino 1): ISO PMID:20086235
- Peli2 (pellino 2): ISO PMID:20086235
- Peli3 (pellino 3): ISO PMID:20086235
- Pycard (PYD and CARD domain containing): ISO PMID:19302047; ISO PMID:20303873
- Sigirr (single immunoglobulin and toll-interleukin 1 receptor (TIR) domain): ISO PMID:20081871
- Tab1 (TGF-beta activated kinase 1/MAP3K7 binding protein 1): ISO PMID:18535784; ISO PMID:20086235
- Tab2 (TGF-beta activated kinase 1/MAP3K7 binding protein 2): ISO from PID; ISO PMID:18535784; ISO PMID:20086235
- Tab3 (TGF-beta activated kinase 1/MAP3K7 binding protein 3): ISO PMID:18535784
- Tollip (toll interacting protein): ISO from PID; ISO PMID:18535784
- Traf6 (TNF receptor-associated factor 6): ISO from PID; ISO PMID:18535784; ISO PMID:20086235; 1 more
- Ube2n (ubiquitin-conjugating enzyme E2N): ISO from PID; ISO PMID:18535784; ISO PMID:20086235
- Ube2v1 (ubiquitin-conjugating enzyme E2 variant 1): ISO PMID:18535784; ISO PMID:20086235

Genes annotated directly: ISO from PID (17):
Chuk Erc1 Ikbkb Ikbkg Irak3 Jun Map2k6 Map3k3 Mapk8 Nfkb1 Pik3ca Pik3r1 Prkci Prkcz Rela Sqstm1 Ticam2

Pathway: interleukin-1 signaling pathway
Interleukin-1 signaling, primarily via interleukin-1beta, plays important roles in innate and adaptive immune responses. Binding of the processed cytokine to its receptor allows for the recruitment of several accessory and adaptor proteins leading to the activation of NF-kappaB and MAPK signaling cascades. A natural receptor antagonist and a decoy receptor act as regulators of interleukin-1alpha and beta.
Identifier: PW:0000883
Parent terms: is a interleukin-1 family mediated signaling pathway; is a pro-inflammatory cytokine mediated pathway
